Unassigned in Aeromonas bestiarum
Subsystem of Aeromonas_bestiarum_S24_bc24_testmultiplegenomes (TheMEMOLab/SalmonMicrobialGenomeAtlas_SMGA), a genome-scale metabolic model of Aeromonas bestiarum. It holds 4 reactions and 5 genes.

1. Propinol Adenylate:Coa Ligase (AMP-Forming) Ec:6.2.1.17 Ec:6.2.1.1
   Propinol adenylate + CoA ⇌ AMP + H+ + Propanoyl-CoA  (cytosol)
   Genes: Aeromonas_bestiarum_S24_bc24__testmultiplegenomes.RAST.CDS.1653 or Aeromonas_bestiarum_S24_bc24__testmultiplegenomes.RAST.CDS.1654 or Aeromonas_bestiarum_S24_bc24__testmultiplegenomes.RAST.CDS.1655

2. ATP:(R)-Glycerate 3-Phosphotransferase Ec:2.7.1.31
   ATP + D-glycerate → 3-Phospho-D-glycerate + ADP + H+  (cytosol)
   Genes: Aeromonas_bestiarum_S24_bc24__testmultiplegenomes.RAST.CDS.4554

3. Isocitrate:NADP+ Oxidoreductase (Decarboxylating) Ec:1.1.1.42
   Isocitrate + NADP+ ⇌ oxalatosuccinate(3-) + H+ + NADPH  (cytosol)
   Genes: Aeromonas_bestiarum_S24_bc24__testmultiplegenomes.RAST.CDS.3665

4. Oxalosuccinate:NADP+ Oxidoreductase (Decarboxylating) Ec:1.1.1.42
   oxalatosuccinate(3-) + H+ → 2-Oxoglutarate + CO2  (cytosol)
   Genes: Aeromonas_bestiarum_S24_bc24__testmultiplegenomes.RAST.CDS.3665

Genes: Aeromonas_bestiarum_S24_bc24__testmultiplegenomes.RAST.CDS.3665, Aeromonas_bestiarum_S24_bc24__testmultiplegenomes.RAST.CDS.1653, Aeromonas_bestiarum_S24_bc24__testmultiplegenomes.RAST.CDS.1654, Aeromonas_bestiarum_S24_bc24__testmultiplegenomes.RAST.CDS.1655, Aeromonas_bestiarum_S24_bc24__testmultiplegenomes.RAST.CDS.4554